# Fluorobenzoate degradation - Shewanella litorisediminis
KEGG pathway slit00364
Organism: Shewanella litorisediminis (Prokaryotes > Bacteria > other Gammaproteobacteria > Shewanella)
Genes are placed on KEGG's reference pathway by orthology. The organism may not use every step.
Class: Metabolism > Xenobiotics biodegradation and metabolism

## Reactions
5-Fluoromuconolactone => 2-Maleylacetate. 5-Fluoromuconolactone + H2O <=> 2-Maleylacetate + Hydrofluoric acid (R08120, EC 3.1.1.45). Catalysed by carboxymethylenebutenolidase: JQC75_02845.
4-Fluoromuconolactone => 2-Maleylacetate. 4-Fluoromuconolactone + H2O <=> 2-Maleylacetate + Hydrofluoric acid (R08121, EC 3.1.1.45). Catalysed by carboxymethylenebutenolidase: JQC75_02845.
